# Meiosis - yeast - Thermochaetoides thermophila
KEGG pathway cthr04113
Organism: Thermochaetoides thermophila (Eukaryotes > Fungi > Ascomycetes > Sordariomycetes)
Derived from the reference map by orthology, which does not show that the pathway is active here.
Class: Cellular Processes > Cell growth and death

During meiosis, a single round of DNA replication is followed by two rounds of chromosome segregation, called meiosis I and meiosis II. At meiosis I, one pair of sister chromatids recombines with, then segregates from, its homologous pair, while the sister chromatids segregate from each other at meoisis II. In yeast, the switch to enter growth phase or meiosis phase is controlled by nutritional signals. At the onset of meiosis, nutritional signaling pathways converge on transcriptional regulation of Ime1. Ime1 is a transcriptional activator to promote expression of early meiosis-specific genes required for pre-meiotic DNA replication and meiotic recombination. Two of the early meiosis-specific genes, a transcriptional activator, Ndt80, and a CDK2 homolog, Ime2, are required for the transcription of middle meiosis-specific genes, which includes B-type cyclin genes and genes involved in spore wall formation. Polo-like kinase Cdc5, whose expression is activated by Ndt80, is required for the critical step in meiotic progression. Cdc5 regulates sister-kinetochore co-orientation by promoting the localization of Mam1 and Lrs4, components of the co-orientation complex, to kinetochores. Cdc5 also phosphorylates the meiotic cohesin subunit Rec8, which is essential for its cleavage and removal by separase. Moreover, Cdc5 promotes the release of protein phosphatase Cdc14 from the nuclezus, which is required for anaphase I spindle disassembly and exit from meiosis I. The centromeric protein Sgo1 is a key regulator of meiotic chromosome segregation. Sgo1 with PP2A may protect pericentromeric but not arm cohesion of sister chromatids during meiosis I. Sgo1 then disappears at meiosis II to allow sister chromatids to separate.

## Interactions and regulation (reference wiring, genes placed by orthology)
- D-Glucose is linked to CTHT_0039140 [GNAI]/CTHT_0022920 [GNAI] (relation type not given).
- CTHT_0039140 [GNAI]/CTHT_0022920 [GNAI] activates CTHT_0056850 [adenylate cyclase].
- CTHT_0039070 [KRAS]/CTHT_0051640 [KRAS] activates CTHT_0056850 [adenylate cyclase].
- CTHT_0073480 [HRAD1] binds CTHT_0003070 [HRAD17].
- The complex of CTHT_0047400 [MAD2] + CTHT_0036630 [MAD1] inhibits the complex of CTHT_0020110 [APC1] group (CTHT_0020110 [APC1], CTHT_0003290 [APC2], CTHT_0022660 [APC3], CTHT_0026320 [APC4], CTHT_0029320 [APC6], CTHT_0028570 [APC8], CTHT_0007590 [APC10]) + CTHT_0058150 [CDC20].
- CTHT_0007920 [PKA]/CTHT_0023760 [PKA] activates CTHT_0051480 [EFG1] by phosphorylation.
- CTHT_0038660 [NDT80] induces expression of CTHT_0052980 [CLB3_4].
- CTHT_0063290 [SWE1] inhibits CTHT_0041820 [CDC28] by phosphorylation.
- CTHT_0070540 [ESP1] inhibits the complex of CTHT_0026200 [SMC3] + CTHT_0066330 [SMC1] + CTHT_0052920 [STAG1_2] and CTHT_0056280 [CDC14].
- CTHT_0056280 [CDC14] indirectly activates CTHT_0041820 [CDC28].
- CTHT_0070540 [ESP1] inhibits the complex of CTHT_0026200 [SMC3] + CTHT_0066330 [SMC1] + CTHT_0052920 [STAG1_2].
- CTHT_0007920 [PKA]/CTHT_0023760 [PKA] inhibits CTHT_0003620 [RIM15] by phosphorylation.
- CTHT_0041820 [CDC28] activates CTHT_0053610 [CDC6] by phosphorylation.
- CTHT_0053610 [CDC6] binds CTHT_0008920 [ORC1] group (CTHT_0008920 [ORC1], CTHT_0065080 [ORC2], CTHT_0009450 [ORC3], CTHT_0033210 [ORC4], CTHT_0006260 [ORC5], CTHT_0001580 [ORC6]).
- CTHT_0008920 [ORC1] group binds CTHT_0028550 [MCM5] group (CTHT_0028550 [MCM5], CTHT_0057240 [MCM7], CTHT_0057150 [MCM4], CTHT_0063200 [MCM2], CTHT_0034110 [MCM3], CTHT_0039220 [MCM6]).
- CTHT_0030410 [CDC45] binds CTHT_0028550 [MCM5] group.
- The complex of CTHT_0049220 [CDC7] + CTHT_0040660 [DBF4] activates CTHT_0028550 [MCM5] group by phosphorylation.

## Genes
- CTHT_0046380: phosphatidylinositol 3-kinase-like protein [K07203; EC 2.7.11.1]
- CTHT_0041820: cell division control protein 2-like protein [K04563; EC 2.7.11.22]
- CTHT_0003000: putative transporter protein [K08139]
- CTHT_0051200: hypothetical protein [K12761; EC 2.7.11.1]
- CTHT_0039140: hypothetical protein [K04630]
- CTHT_0022920: hypothetical protein [K04630]
- CTHT_0039070: ras-like protein [K07827]
- CTHT_0051640: ras-like protein [K07827]
- CTHT_0056850: adenylate cyclase-like protein [K01768; EC 4.6.1.1]
- CTHT_0007920: hypothetical protein [K04345; EC 2.7.11.11]
- CTHT_0023760: camp-dependent protein kinase catalytic subunit-like protein [K04345; EC 2.7.11.11]
- CTHT_0051480: hypothetical protein [K12763]
- CTHT_0053610: putative cell division control protein [K02213]
- CTHT_0008920: hypothetical protein [K02603]
- CTHT_0065080: origin recognition complex subunit 2-like protein [K02604]
- CTHT_0009450: putative origin recognition complex protein [K02605]
- CTHT_0033210: hypothetical protein [K02606]
- CTHT_0006260: hypothetical protein [K02607]
- CTHT_0001580: hypothetical protein [K02608]
- CTHT_0063200: DNA replication licensing factor mcm2-like protein [K02540; EC 5.6.2.3]
- CTHT_0034110: DNA replication licensing factor mcm3-like protein [K02541; EC 5.6.2.3]
- CTHT_0057150: DNA replication licensing factor mcm4-like protein [K02212; EC 5.6.2.3]
- CTHT_0028550: DNA replication licensing factor mcm5-like protein [K02209; EC 5.6.2.3]
- CTHT_0039220: DNA replication licensing factor mcm6-like protein [K02542; EC 5.6.2.3]
- CTHT_0057240: putative DNA replication licensing factor [K02210; EC 5.6.2.3]
- CTHT_0030410: hypothetical protein [K06628]
- CTHT_0049220: hypothetical protein [K02214; EC 2.7.11.1]
- CTHT_0040660: hsk1-interacting molecule 1-like protein [K02309]
- CTHT_0003620: serine/threonine protein kinase-like protein [K12767; EC 2.7.11.36]
- CTHT_0038660: putative meiosis-specific protein [K12769]
- CTHT_0052980: cyclin-dependent protein kinase regulator-like protein [K06659]
- CTHT_0056280: hypothetical protein [K06639; EC 3.1.3.16, 3.1.3.48]
- CTHT_0053250: serine/threonine protein phosphatase-like protein [K06269; EC 3.1.3.16]
- CTHT_0069360: serine/threonine protein phosphatase-like protein [K06269; EC 3.1.3.16]
- CTHT_0063290: hypothetical protein [K03114; EC 2.7.11.1]
- CTHT_0073480: DNA repair exonuclease-like protein [K02830; EC 3.1.11.2]
- CTHT_0003070: putative checkpoint protein [K06662]
- CTHT_0059160: hypothetical protein [K02216; EC 2.7.11.1]
- CTHT_0070540: hypothetical protein [K02365; EC 3.4.22.49]
- CTHT_0066330: putative cohesin complex protein [K06636]
- CTHT_0026200: hypothetical protein [K06669]
- CTHT_0052920: hypothetical protein [K06671]
- CTHT_0047400: putative mitotic spindle checkpoint component mad2 protein [K02537]
- CTHT_0036630: hypothetical protein [K06679]
- CTHT_0020110: anaphase-promoting complex-like protein [K03348]
- CTHT_0003290: anaphase-promoting complex subunit-like protein [K03349]
- CTHT_0022660: anaphase-promoting complex subunit-like protein [K03350]
- CTHT_0026320: anaphase-promoting complex-like protein [K03351]
- CTHT_0029320: anaphase-promoting complex-like protein [K03353]
- CTHT_0028570: hypothetical protein [K03355]
- CTHT_0007590: anaphase promoting complex subunit 10-like protein [K03357]
- CTHT_0058150: putative cell division control protein [K03363]
- CTHT_0067290: hypothetical protein [K02178; EC 2.7.11.1]
- CTHT_0061290: serine/threonine-protein phosphatase 2A-like protein [K11584]
- CTHT_0034640: serine/threonine-protein phosphatase-like protein [K04382; EC 3.1.3.16]
- CTHT_0026380: hypothetical protein [K03456]
